TRNA-queuosine biosynthesis in Parahaliea aestuarii

Class: tRNA modification. Proteins placed by automatic annotation (unreviewed entries).

Member: tRNA-guanosine(34) preQ1 transglycosylase (EC 2.4.2.29). Genes: tgt (FVW59_11010, A0A5C8ZTK6)
  7-aminomethyl-7-carbaguanine + guanosine(34) in tRNA = 7-aminomethyl-7-carbaguanosine(34) in tRNA + guanine [RHEA:24104]
Member: S-adenosylmethionine:tRNA ribosyltransferase-isomerase (EC 2.4.99.17). Genes: queA (FVW59_11015, A0A5C8ZVS3)
  7-aminomethyl-7-carbaguanosine(34) in tRNA + S-adenosyl-L-methionine = epoxyqueuosine(34) in tRNA + adenine + L-methionine + 2 H(+) [RHEA:32155]
Member: epoxyqueuosine reductase (EC 1.17.99.6). Genes: queG (FVW59_18635, A0A5C8ZP45)
  epoxyqueuosine(34) in tRNA + AH2 = queuosine(34) in tRNA + A + H2O [RHEA:32159]
